Organism: Lentzea albida. Proteins placed by automatic annotation (unreviewed entries).

Sub-pathway: acetyl-CoA from acetate
Step 1 of 2: acetate kinase (EC 2.7.2.1). Genes: ackA (SAMN04488000_11142, A0A1H9RC93)
  acetate + ATP = acetyl phosphate + ADP [RHEA:11352]

Pathway: acetyl-CoA biosynthesis (metabolic intermediate biosynthesis) in Lentzea albida.
